MapMan bin: Protein modification > glycosylation > N-linked glycosylation > oligosaccharyl transferase (OST) complex > component OST2
Species: Trochodendron aralioides
Database: MapMan bin assignment (PLAZA 5.0)
Identifier: 18.1.1.5.2
Parent bin: Protein modification > glycosylation > N-linked glycosylation > oligosaccharyl transferase (OST) complex

Genes assigned to this bin (1):
- TAR375G0183
